Organism: Corynebacterium callunae DSM 20147. Proteins placed by automatic annotation (unreviewed entries).

Sub-pathway: (S)-dihydroorotate from bicarbonate
Step 1 of 3: carbamoyl-phosphate synthase (glutamine-hydrolyzing) (EC 6.3.5.5); glutaminase (EC 3.5.1.2). Genes: carA (H924_07620, M1TRU3)
  hydrogencarbonate + L-glutamine + 2 ATP + H2O = carbamoyl phosphate + L-glutamate + 2 ADP + phosphate + 2 H(+) [RHEA:18633]
  L-glutamine + H2O = L-glutamate + NH4(+) [RHEA:15889]
Step 1 of 3: carbamoyl-phosphate synthase (glutamine-hydrolyzing) (EC 6.3.5.5); carbamoyl-phosphate synthase (ammonia) (EC 6.3.4.16). Genes: carB (H924_07615, M1UFL9)
  hydrogencarbonate + L-glutamine + 2 ATP + H2O = carbamoyl phosphate + L-glutamate + 2 ADP + phosphate + 2 H(+) [RHEA:18633]
  hydrogencarbonate + NH4(+) + 2 ATP = carbamoyl phosphate + 2 ADP + phosphate + 2 H(+) [RHEA:18029]
Step 2 of 3: aspartate carbamoyltransferase (EC 2.1.3.2). Genes: pyrB (H924_07630, M1UZ72)
  carbamoyl phosphate + L-aspartate = N-carbamoyl-L-aspartate + phosphate + H(+) [RHEA:20013]
Step 3 of 3: dihydroorotase (EC 3.5.2.3). Genes: pyrC (H924_07625, M1UUK2)
  (S)-dihydroorotate + H2O = N-carbamoyl-L-aspartate + H(+) [RHEA:24296]

Sub-pathway: orotate from (S)-dihydroorotate (quinone route)
Step 1 of 1: dihydroorotate dehydrogenase (quinone) (EC 1.3.5.2). Genes: pyrD (H924_06955, M1UF97)
  (S)-dihydroorotate + a quinone = orotate + a quinol [RHEA:30187]

Sub-pathway: UMP from orotate
Step 1 of 2: orotate phosphoribosyltransferase (EC 2.4.2.10). Genes: pyrE (H924_11690, M1TU54)
  orotidine 5'-phosphate + diphosphate = orotate + 5-phospho-alpha-D-ribose 1-diphosphate [RHEA:10380]
Step 2 of 2: orotidine-5'-phosphate decarboxylase (EC 4.1.1.23). Genes: pyrF (H924_07610, M1ULK2)
  orotidine 5'-phosphate + H(+) = UMP + CO2 [RHEA:11596]

Pathway: UMP biosynthesis via de novo pathway (pyrimidine metabolism) in Corynebacterium callunae DSM 20147.
